Amino sugar and nucleotide sugar metabolism in unclassified Clostridiales 4 (metagenomic species pangenome msp_0673)
Subsystem of Gut microbiome atlas model msp_0673, a genome-scale metabolic model of unclassified Clostridiales 4 (metagenomic species pangenome msp_0673). It holds 16 reactions.
The model file names no subsystems; reactions are grouped by the subsystem or pathway that their identifiers have in BiGG, VMH, KEGG or MetaCyc, so a group may be only a fragment of its pathway.

- H2O + Chitobiose → 2 N-Acetyl-D-glucosamine in the cytosol. Hexosaminidase (EC 3.2.1.52), no gene assigned.
- ATP + D-Galacturonate → ADP + D-Galacturonate 1-phosphate in the cytosol. ATP:D-galacturonate 1-phosphotransferase (EC 2.7.1.44), no gene assigned.
- D-Glucosamine1-phosphate ⇌ D-Glucosamine phosphate in the cytosol. D-Glucosamine 1-phosphate 1,6-phosphomutase (EC 5.4.2.10, 5.4.2.2), no gene assigned.
- H2O + D-Glucosamine phosphate ⇌ NH3 + D-fructose-6-phosphate in the cytosol. D-Glucosamine-6-phosphate ketol-isomerase(deaminating) (EC 3.5.99.6), no gene assigned.
- CDP-glucose → H2O + CDP-4-dehydro-6-deoxy-D-glucose in the cytosol. CDPglucose 4,6-hydro-lyase (EC 4.2.1.45), no gene assigned.
- NADH + H+ + CDP-4-dehydro-6-deoxy-D-glucose → H2O + NAD + CDP-4-dehydro-3,6-dideoxy-D-glucose in the cytosol. CDP-4-dehydro-3,6-dideoxy-D-glucose:NAD+ 3-oxydoreductase (EC 1.17.1.1), no gene assigned.
- NADPH + H+ + CDP-4-dehydro-6-deoxy-D-glucose → H2O + NADP + CDP-4-dehydro-3,6-dideoxy-D-glucose in the cytosol. CDP-4-dehydro-3,6-dideoxy-D-glucose:NADP+ 3-oxydoreductase (EC 1.17.1.1), no gene assigned.
- Acetyl-CoA + D-Glucosamine1-phosphate → CoA + H+ + N-Acetyl-D-glucosamine1-phosphate in the cytosol. Acetyl-CoA:D-glucosamine-1-phosphate N-acetyltransferase (EC 2.3.1.157, 2.3.1.4), no gene assigned.
- UTP + N-Acetyl-D-glucosamine1-phosphate ⇌ PPi + UDP-N-acetylglucosamine in the cytosol. UTP:N-acetyl-alpha-D-glucosamine-1-phosphate uridylyltransferase (EC 2.7.7.23), no gene assigned.
- UDP-N-acetylglucosamine ⇌ UDP-N-acetyl-D-mannosamine in the cytosol. UDP-N-acetyl-D-glucosamine 2-epimerase (EC 5.1.3.14), no gene assigned.
- H2O + UDP-N-acetyl-D-mannosamine → UDP + N-Acetyl-D-mannosamine in the cytosol. rxn01953 (EC 3.1.4.-, 5.1.3.14), no gene assigned.
- UDP-N-acetylglucosamine + Phosphoenolpyruvate ⇌ Phosphate + H+ + UDP-N-acetylglucosamine enolpyruvate in the cytosol. Phosphoenolpyruvate:UDP-N-acetyl-D-glucosamine (EC 2.5.1.7), no gene assigned.
- NADH + H+ + UDP-N-acetylglucosamine enolpyruvate → NAD + UDP-MurNAc in the cytosol. UDP-N-acetylmuramate:NADP+ oxidoreductase (EC 1.1.1.158), no gene assigned.
- NADPH + H+ + UDP-N-acetylglucosamine enolpyruvate → NADP + UDP-MurNAc in the cytosol. UDP-N-acetylmuramate:NADP+ oxidoreductase (EC 1.1.1.158), no gene assigned.
- H2O + MurNAc 6-phosphate → D-Lactate + N-Acetyl-D-glucosamine 6-phosphate in the cytosol. N-acetylmuramate 6-phosphate hydrolase (EC 4.2.1.126), no gene assigned.
- H2O + N-Acetyl-D-glucosamine 6-phosphate → Acetate + D-Glucosamine phosphate in the cytosol. N-Acetyl-D-glucosamine-6-phosphate amidohydrolase (EC 3.5.1.25), no gene assigned.